Organism: Dyella choica. Proteins placed by automatic annotation (unreviewed entries).

Sub-pathway: (R)-lactate from methylglyoxal
Step 2 of 2: hydroxyacylglutathione hydrolase (EC 3.1.2.6). Genes: gloB (EKH80_00370, A0A3S0PL38)
  an S-(2-hydroxyacyl)glutathione + H2O = a 2-hydroxy carboxylate + glutathione + H(+) [RHEA:21864]

Pathway: methylglyoxal degradation (secondary metabolite metabolism) in Dyella choica.
